Organism: Aspergillus leporis. Proteins placed by automatic annotation (unreviewed entries).

Sub-pathway: L-alanine and anthranilate from L-kynurenine
Step 1 of 1: kynureninase (EC 3.7.1.3). Genes: BNA5 (BDV29DRAFT_50900, A0A5N5WLM0), BNA5 (BDV29DRAFT_136503, A0A5N5X1X8)
  L-kynurenine + H2O = anthranilate + L-alanine + H(+) [RHEA:16813]
  3-hydroxy-L-kynurenine + H2O = 3-hydroxyanthranilate + L-alanine + H(+) [RHEA:25143]

Pathway: L-kynurenine degradation (amino-acid degradation) in Aspergillus leporis.
